Riboflavin metabolism - Methanobrevibacter smithii
KEGG pathway msi00740
Organism: Methanobrevibacter smithii (Prokaryotes > Archaea > Methanobacteriota > Methanobrevibacter)
Genes are placed on KEGG's reference pathway by orthology. The organism may not use every step.
Class: Metabolism > Metabolism of cofactors and vitamins

[Riboflavin biosynthesis, fungi, GTP => riboflavin/FMN/FAD (module M00911, partly present)]
Step 1: GTP => 2,5-Diamino-6-(5-phospho-D-ribosylamino)pyrimidin-4(3H)-one. Reaction R00425. No gene is listed for this step.
Step 2: 2,5-Diamino-6-(5-phospho-D-ribosylamino)pyrimidin-4(3H)-one => 2,5-Diamino-6-(5-phospho-D-ribitylamino)pyrimidin-4(3H)-one. 2,5-Diamino-6-(5-phospho-D-ribosylamino)pyrimidin-4(3H)-one + NADH + H+ <=> 2,5-Diamino-6-(5-phospho-D-ribitylamino)pyrimidin-4(3H)-one + NAD+ (R09375, EC 1.1.1.302). Catalysed by 2,5-diamino-6-(ribosylamino)-4(3H)-pyrimidinone 5'-phosphate reductase: Msm_0065. Alternatively: 2,5-Diamino-6-(5-phospho-D-ribosylamino)pyrimidin-4(3H)-one + NADPH + H+ <=> 2,5-Diamino-6-(5-phospho-D-ribitylamino)pyrimidin-4(3H)-one + NADP+ (R09376, EC 1.1.1.302). Catalysed by 2,5-diamino-6-(ribosylamino)-4(3H)-pyrimidinone 5'-phosphate reductase: Msm_0065.
Step 3: 2,5-Diamino-6-(5-phospho-D-ribitylamino)pyrimidin-4(3H)-one => 5-Amino-6-(5'-phospho-D-ribitylamino)uracil. Reaction R09377. No gene is listed for this step.
Step 4: 5-Amino-6-(5'-phospho-D-ribitylamino)uracil => 5-Amino-6-(1-D-ribitylamino)uracil. Reaction R07280. No gene is listed for this step.
Step 5: New starting compound: D-Ribulose 5-phosphate => L-3,4-Dihydroxybutan-2-one 4-phosphate. D-Ribulose 5-phosphate <=> L-3,4-Dihydroxybutan-2-one 4-phosphate + Formate (R07281, EC 4.1.99.12). Catalysed by 3,4-dihydroxy 2-butanone 4-phosphate synthase: Msm_1256.
Step 6: 5-Amino-6-(1-D-ribitylamino)uracil + L-3,4-Dihydroxybutan-2-one 4-phosphate => 6,7-Dimethyl-8-(D-ribityl)lumazine. 5-Amino-6-(1-D-ribitylamino)uracil + L-3,4-Dihydroxybutan-2-one 4-phosphate <=> 6,7-Dimethyl-8-(D-ribityl)lumazine + 2 H2O + Orthophosphate (R04457, EC 2.5.1.78). Catalysed by 6,7-dimethyl-8-ribityllumazine synthase: Msm_1296.
Step 7: 6,7-Dimethyl-8-(D-ribityl)lumazine => Riboflavin. 2 6,7-Dimethyl-8-(D-ribityl)lumazine <=> Riboflavin + 5-Amino-6-(1-D-ribitylamino)uracil (R00066, EC 2.5.1.9). Catalysed by riboflavin synthase: Msm_1622.
Step 8: Riboflavin => FMN. Reaction R00549. No gene is listed for this step.
Step 9: FMN => FAD. ATP + FMN <=> Diphosphate + FAD (R00161, EC 2.7.7.2). Catalysed by FAD synthetase: Msm_0859.

[Further reactions]
  GTP => 2-Amino-5-formylamino-6-(5-phospho-D-ribosylamino)pyrimidin-4(3H)-one. GTP + 3 H2O <=> 2-Amino-5-formylamino-6-(5-phospho-D-ribosylamino)pyrimidin-4(3H)-one + 2 Orthophosphate (R07306, EC 3.5.4.29). Catalysed by GTP cyclohydrolase IIa: Msm_0973.
  2-Amino-5-formylamino-6-(5-phospho-D-ribosylamino)pyrimidin-4(3H)-one => 2,5-Diamino-6-(5-phospho-D-ribosylamino)pyrimidin-4(3H)-one. 2-Amino-5-formylamino-6-(5-phospho-D-ribosylamino)pyrimidin-4(3H)-one + H2O <=> 2,5-Diamino-6-(5-phospho-D-ribosylamino)pyrimidin-4(3H)-one + Formate (R09374, EC 3.5.1.102). Catalysed by 2-amino-5-formylamino-6-ribosylaminopyrimidin-4(3H)-one 5'-monophosphate deformylase: Msm_0184.
  Riboflavin => FMN. CTP + Riboflavin <=> CDP + FMN (R08574, EC 2.7.1.161). Catalysed by riboflavin kinase, archaea type: Msm_1257.
  Dimethylallyl phosphate + Reduced FMN => Prenylated FMNH2. Dimethylallyl phosphate + Reduced FMN <=> Prenylated FMNH2 + Orthophosphate (R11225, EC 2.5.1.129). Catalysed by flavin prenyltransferase: Msm_0237.
  Prenol => Dimethylallyl phosphate. Prenol + ATP <=> Dimethylallyl phosphate + ADP (R12897, EC 2.7.1.-). Catalysed by hydroxyethylthiazole kinase: Msm_0916.

[Compounds on the reference map, across all species]
FAD; GTP; FMN; D-Ribulose 5-phosphate; Dimethylallyl diphosphate; Riboflavin; Ribitol; Reduced riboflavin; 5-Amino-6-(5'-phosphoribosylamino)uracil; 2,5-Diamino-6-(5-phospho-D-ribosylamino)pyrimidin-4(3H)-one; FADH2; Prenol; Lumichrome; Reduced FMN; Dimethylbenzimidazole; 6,7-Dimethyl-8-(D-ribityl)lumazine; 5-Amino-6-(5'-phospho-D-ribitylamino)uracil; 5-Amino-6-(1-D-ribitylamino)uracil; 7-Hydroxy-6-methyl-8-ribityllumazine; L-3,4-Dihydroxybutan-2-one 4-phosphate; 2-Amino-5-formylamino-6-(5-phospho-D-ribosylamino)pyrimidin-4(3H)-one; 2,5-Diamino-6-(5-phospho-D-ribitylamino)pyrimidin-4(3H)-one; Dimethylallyl phosphate; Prenylated FMNH2

[Related pathways]
  Pentose phosphate pathway; Pentose and glucuronate interconversions; Purine metabolism; Porphyrin metabolism; Terpenoid backbone biosynthesis
